1206729.4 (emmamglass/ProbioticsAndWomensHealth): Biosynthesis of 12-, 14- and 16-membered macrolides
Organism: Nocardia exalbida NBRC 100660
11 reactions and 6 genes.
The model file names no subsystems; reactions are grouped by the subsystem or pathway that their identifiers have in BiGG, VMH, KEGG or MetaCyc, so a group may be only a fragment of its pathway.
The model names genes by KEGG entries, such as sma:SAVERM_943. These are probably homologs, not this organism's own genes.

1. R06453
   6 NADPH + 13 H+ + Malonyl-CoA + 6 L-methylmalonyl-CoA → 8,8a-Deoxyoleandolide + H2O + 6 NADP + 7 CoA + 7 CO2  (cytosol)
   Genes: ag:AAF82408

2. rxn04312, EC 2.4.1.317
   dTDP-6-deoxy-D-allose + 5-O-beta-D-Mycaminosyltylonolide ⇌ Demethyllactenocin + dTDP  (cytosol)
   Genes: ag:CAA06512

3. S-Adenosyl-L-methionine:demethylmacrocin 2'''-O-methyltransferase, EC 2.1.1.102
   Demethylmacrocin + S-Adenosyl-L-methionine ⇌ Macrocin + S-Adenosyl-homocysteine + H+  (cytosol)
   Genes: ag:AAD12164

4. R06483
   Isobutyryl-CoA + 9 NADPH + 21 H+ + 7 Malonyl-CoA + 5 L-methylmalonyl-CoA ⇌ 6,8a-Seco-6,8a-deoxy-5-oxoavermectin ''1b'' aglycone + 6 H2O + 9 NADP + 13 CoA + 12 CO2  (cytosol)
   Genes: sma:SAVERM_943

5. R06482
   9 NADPH + 21 H+ + 7 Malonyl-CoA + Isobutyryl-CoA + 5 L-methylmalonyl-CoA ⇌ 6,8a-Seco-6,8a-deoxy-5-oxoavermectin ''2b'' aglycone + 5 H2O + 9 NADP + 13 CoA + 12 CO2  (cytosol)
   Genes: sma:SAVERM_943

6. R06480
   2-Methylbutyryl-CoA + 9 NADPH + 21 H+ + 7 Malonyl-CoA + 5 L-methylmalonyl-CoA ⇌ 6,8a-Seco-6,8a-deoxy-5-oxoavermectin ''2a'' aglycone + 5 H2O + 9 NADP + 13 CoA + 12 CO2  (cytosol)
   Genes: sma:SAVERM_943

7. R06481
   9 NADPH + 21 H+ + 7 Malonyl-CoA + 2-Methylbutyryl-CoA + 5 L-methylmalonyl-CoA ⇌ 6,8a-Seco-6,8a-deoxy-5-oxoavermectin ''1a'' aglycone + 6 H2O + 9 NADP + 13 CoA + 12 CO2  (cytosol)
   Genes: sma:SAVERM_943

8. R06448
   7 NADPH + 15 H+ + 2 Malonyl-CoA + 5 L-methylmalonyl-CoA + Ethylmalonyl-CoA → Tylactone + 3 H2O + 7 NADP + 8 CoA + 8 CO2  (cytosol)
   Genes: ag:AAB66504

9. rxn04323, EC 1.14.13.185
   YC-17 + NADPH + O2 + H+ → Neomethymycin + H2O + NADP  (cytosol)
   Genes: ag:AAC68886

10. rxn04324
   NADPH + O2 + H+ + YC-17 → Methymycin + H2O + NADP  (cytosol)
   Genes: ag:AAC68886

11. rxn04325
   Narbomycin + NADPH + O2 + H+ → Pikromycin + H2O + NADP  (cytosol)
   Genes: ag:AAC68886

Genes: ag:AAF82408, ag:CAA06512, ag:AAD12164, sma:SAVERM_943, ag:AAB66504, ag:AAC68886